Cryptococcus neoformans var. grubii H99 (sysyboom/iCNG99): Glycosylphosphatidylinositol (GPI)-anchor biosynthesis
Organism: Cryptococcus neoformans
7 reactions and 9 genes.

1. R05917_ex, EC 3.5.1.89
   H2O + (GlcNAc)1(Ino-P)1 => (GlcN)1(Ino-P)1 + Acetate  (extracellular)
   Genes: CNAG_03026
   Note: homology;annotation

2. R05922_c (R05922_c), EC 2.4.1.-
   (GlcN)1(Ino(acyl)-P)1(Man)2(EtN)1(P)1 + Dolichyl phosphate D-mannose => (GlcN)1(Ino(acyl)-P)1(Man)3(EtN)1(P)1 + Dolichyl phosphate  (cytoplasm)
   Genes: CNAG_02892
   Note: homology;annotation

3. R08107_c
   Phosphatidylethanolamine + (GlcN)1(Ino(acyl)-P)1(Man)3(EtN)1(P)1 => (GlcN)1(Ino(acyl)-P)1(Man)3(EtN)2(P)2 + 1,2-Diacyl-sn-glycerol  (cytoplasm)
   Genes: CNAG_02356 or CNAG_05617
   Note: homology;annotation

4. R12702_c
   Phosphatidylethanolamine + (GlcN)1(Ino(acyl)-P)1(Man)3(EtN)2(P)2 => G13152 + 1,2-Diacyl-sn-glycerol  (cytoplasm)
   Genes: CNAG_02356

5. UDP-N-acetyl-D-glucosamine:phosphatidylinositol N-acetyl-D-glucosaminyltransferase (R05916_c), EC 2.4.1.198
   UDP-N-acetyl-alpha-D-glucosamine + 1-Phosphatidyl-D-myo-inositol => UDP + (GlcNAc)1(Ino-P)1  (cytoplasm)
   Genes: CNAG_01107 or CNAG_05574 or CNAG_01386 or CNAG_04574 or CNAG_05413
   Note: homology;annotation

6. UDP-N-acetyl-D-glucosamine:phosphatidylinositol N-acetyl-D-glucosaminyltransferase (R05916_er), EC 2.4.1.198
   UDP-N-acetyl-alpha-D-glucosamine + 1-Phosphatidyl-D-myo-inositol => UDP + (GlcNAc)1(Ino-P)1  (endoplasmic reticulum)
   Genes: CNAG_01107 or CNAG_05574 or CNAG_01386 or CNAG_04574 or CNAG_05413
   Note: homology;annotation

7. R05917_er, EC 3.5.1.89
   H2O + (GlcNAc)1(Ino-P)1 => (GlcN)1(Ino-P)1 + Acetate  (endoplasmic reticulum)
   Genes: CNAG_03026
   Note: homology;annotation

Genes: CNAG_03026, CNAG_02892, CNAG_02356, CNAG_05617, CNAG_01107, CNAG_05574, CNAG_01386, CNAG_04574, CNAG_05413